Organism: Peptostreptococcus russellii. Proteins placed by automatic annotation (unreviewed entries).

Sub-pathway: formate from pyruvate
Step 1 of 1: formate C-acetyltransferase (EC 2.3.1.54). Genes: UF10_00580 (A0A2P7Q2U7)
  formate + acetyl-CoA = pyruvate + CoA [RHEA:11844]

Pathway: pyruvate fermentation (fermentation) in Peptostreptococcus russellii.
